MapMan bin: Cell cycle organisation > organellar DNA replication > DNA recombination > recombination mediator (Whirly)
Species: Malus domestica
Database: MapMan bin assignment (PLAZA 5.0)
Identifier: 13.5.7.1
Parent bin: Cell cycle organisation > organellar DNA replication > DNA recombination

Genes assigned to this bin (3):
- MD13G1078000
- MD16G1077800
- MD05G1005800
